Organism: Methylobacter tundripaludum. Proteins placed by automatic annotation (unreviewed entries).

Sub-pathway: spermidine from putrescine
Step 1 of 1: spermidine synthase (EC 2.5.1.16). Genes: speE (B0F88_101306, A0A2S6H8H7)
  S-adenosyl 3-(methylsulfanyl)propylamine + putrescine = S-methyl-5'-thioadenosine + spermidine + H(+) [RHEA:12721]

Pathway: spermidine biosynthesis (amine and polyamine biosynthesis) in Methylobacter tundripaludum.
